Lipopolysaccharide biosynthesis in Paraburkholderia fungorum
Subsystem of Paraburkholderia_fungorum_MAG_07_testmultiplegenomes (TheMEMOLab/SalmonMicrobialGenomeAtlas_SMGA), a genome-scale metabolic model of Paraburkholderia fungorum. It holds 19 reactions and 25 genes.
The model file names no subsystems; reactions are grouped by the subsystem or pathway that their identifiers have in BiGG, VMH, KEGG or MetaCyc, so a group may be only a fragment of its pathway.

reaction | equation | compartment | EC | gene rule | PMID
R_rxn02331: phosphoenolpyruvate D arabinose 5 phosphate C 1 carboxyvinyltransferase phosphate hydrolysing 2 carboxy 2 oxoethyl forming | H2O + Phosphoenolpyruvate + D-Arabinose 5-phosphate => Phosphate + 3-Deoxy-D-manno-octulosonate 8-phosphate | cytosol | 2.5.1.55, 4.1.2.16 | Paraburkholderia_fungorum_MAG_07__testmultiplegenomes.RAST.CDS.4569 or Paraburkholderia_fungorum_MAG_07__testmultiplegenomes.RAST.CDS.7858 | -
R_rxn02404: 3 Deoxy D manno octulosonate 8 phosphate 8 phosphohydrolase | H2O + 3-Deoxy-D-manno-octulosonate 8-phosphate => Phosphate + 3-Deoxy-D-manno-2-octulosonate | cytosol | 3.1.3.45 | Paraburkholderia_fungorum_MAG_07__testmultiplegenomes.RAST.CDS.5743 | -
R_rxn02405: CTP 3 deoxy D manno octulosonate cytidylyltransferase | CTP + 3-Deoxy-D-manno-2-octulosonate => H+ + Diphosphate + CMP-3-deoxy-D-manno-octulosonate | cytosol | 2.7.7.38 | Paraburkholderia_fungorum_MAG_07__testmultiplegenomes.RAST.CDS.6991 | -
R_rxn03182: CMP 3 deoxy D manno oct 2 ulosonate lipid IVA 3 deoxy D manno oct 2 ulosonate transferase | CMP-3-deoxy-D-manno-octulosonate + 2,3,2'3'-Tetrakis(beta-hydroxymyristoyl)-D-glucosaminyl-1,6-beta-D-glucosamine 1,4'-bisphosphate <=> H+ + CMP + KDO-lipid IV(A) | cytosol | 2.4.99.12 | Paraburkholderia_fungorum_MAG_07__testmultiplegenomes.RAST.CDS.7509 | -
R_rxn03439: CMP 3 deoxy D manno oct 2 ulosonate KDO lipid IVA 3 deoxy D manno oct 2 ulosonate transferase | CMP-3-deoxy-D-manno-octulosonate + KDO-lipid IV(A) <=> H+ + CMP + KDO(2)-lipid IV(A) | cytosol | 2.4.99.13 | Paraburkholderia_fungorum_MAG_07__testmultiplegenomes.RAST.CDS.7509 | -
R_rxn06865: R05146 | KDO(2)-lipid IV(A) + Dodecanoyl-ACP (n-C12:0ACP) => ACP + KDO(2)-lipid IV(A) with laurate | cytosol | 2.3.1.-, 2.3.1.241 | Paraburkholderia_fungorum_MAG_07__testmultiplegenomes.RAST.CDS.1881 or Paraburkholderia_fungorum_MAG_07__testmultiplegenomes.RAST.CDS.8435 | -
R_rxn06848: R05075 | Myristoyl-ACP (n-C14:0ACP) + KDO(2)-lipid IV(A) with laurate => ACP + KDO(2)-lipid (A) | cytosol | 2.3.1.- | unknown gene | -
R_rxn03917: D glycero beta D manno heptose 7 phosphate aldose ketose isomerase | Sedoheptulose 7-phosphate => D-Glycero-D-manno-heptose 7-phosphate | cytosol | 5.3.1.28 | unknown gene | -
R_rxn03918: ATP D glycero beta D manno heptose 7 phosphate 1 phosphotransferase | ATP + D-Glycero-D-manno-heptose 7-phosphate => H+ + ADP + D-Glycero-D-manno-heptose 1,7-bisphosphate | cytosol | 2.7.1.167 | (Paraburkholderia_fungorum_MAG_07__testmultiplegenomes.RAST.CDS.5858 or Paraburkholderia_fungorum_MAG_07__testmultiplegenomes.RAST.CDS.9312) or (Paraburkholderia_fungorum_MAG_07__testmultiplegenomes.RAST.CDS.9312 or Paraburkholderia_fungorum_MAG_07__testmultiplegenomes.RAST.CDS.5858) | -
R_rxn03919: D glycero beta D manno heptose 1 7 bisphosphate 7 phosphohydrolase | H2O + D-Glycero-D-manno-heptose 1,7-bisphosphate => Phosphate + D-Glycero-D-manno-heptose 1-phosphate | cytosol | 3.1.3.82 | Paraburkholderia_fungorum_MAG_07__testmultiplegenomes.RAST.CDS.7540 | -
R_rxn03916: ATP D glycero beta D manno heptose 1 phosphate adenylyltransferase | ATP + D-Glycero-D-manno-heptose 1-phosphate => Diphosphate + ADP-D-glycero-D-manno-heptose | cytosol | 2.7.7.70 | (Paraburkholderia_fungorum_MAG_07__testmultiplegenomes.RAST.CDS.5858 or Paraburkholderia_fungorum_MAG_07__testmultiplegenomes.RAST.CDS.9312) or (Paraburkholderia_fungorum_MAG_07__testmultiplegenomes.RAST.CDS.9312 or Paraburkholderia_fungorum_MAG_07__testmultiplegenomes.RAST.CDS.5858) | -
R_rxn03511: ADP D glycero D manno heptose 6 epimerase | ADP-D-glycero-D-manno-heptose <=> ADP-L-glycero-D-manno-heptose | cytosol | 5.1.3.20 | Paraburkholderia_fungorum_MAG_07__testmultiplegenomes.RAST.CDS.9313 | -
R_rxn06729: 3 Hydroxytetradecanoly acyl carrier protein UDP N acetyl glucosamine 3 O 3 hydroxytetradecanoyltransferase | H+ + UDP-N-acetyl-D-glucosamine + (R)-3-Hydroxytetradecanoyl-[acyl-carrier protein] => UDP-3-O-(3-hydroxytetradecanoyl)-N-acetylglucosamine + ACP | cytosol | 2.3.1.129 | (Paraburkholderia_fungorum_MAG_07__testmultiplegenomes.RAST.CDS.2160 or Paraburkholderia_fungorum_MAG_07__testmultiplegenomes.RAST.CDS.3476) or (Paraburkholderia_fungorum_MAG_07__testmultiplegenomes.RAST.CDS.6706 or Paraburkholderia_fungorum_MAG_07__testmultiplegenomes.RAST.CDS.1481 or Paraburkholderia_fungorum_MAG_07__testmultiplegenomes.RAST.CDS.4112 or Paraburkholderia_fungorum_MAG_07__testmultiplegenomes.RAST.CDS.9249 or Paraburkholderia_fungorum_MAG_07__testmultiplegenomes.RAST.CDS.4715 or Paraburkholderia_fungorum_MAG_07__testmultiplegenomes.RAST.CDS.9248) | -
R_rxn03146: UDP 3 O 3R 3 hydroxymyristoyl N acetylglucosamine amidohydrolase | H2O + UDP-3-O-(3-hydroxytetradecanoyl)-N-acetylglucosamine <=> Acetate + UDP-3-O-(3-hydroxytetradecanoyl)-D-glucosamine | cytosol | 3.5.1.108 | Paraburkholderia_fungorum_MAG_07__testmultiplegenomes.RAST.CDS.6230 | -
R_rxn06723: 3R 3 hydroxymyristoyl acyl carrier protein UDP 3 O 3R 3 hydroxymyristoyl alpha D glucosamine N acetyltransferase | UDP-3-O-(3-hydroxytetradecanoyl)-D-glucosamine + (R)-3-Hydroxytetradecanoyl-[acyl-carrier protein] => UDP-2,3-bis(3-hydroxytetradecanoyl)glucosamine + ACP | cytosol | 2.3.1.191 | Paraburkholderia_fungorum_MAG_07__testmultiplegenomes.RAST.CDS.2162 | -
R_rxn03130: UDP 2 3 bis3R 3 hydroxymyristoyl alpha D glucosamine 2 3 bis3R 3 hydroxymyristoyl beta D glucosaminyl 1 phosphate phosphohydrolase | H2O + UDP-2,3-bis(3-hydroxytetradecanoyl)glucosamine => 2 H+ + UMP + 2,3-Bis(3-hydroxytetradecanoyl)-beta-D-glucosaminyl 1-phosphate | cytosol | 3.6.1.54 | Paraburkholderia_fungorum_MAG_07__testmultiplegenomes.RAST.CDS.4691 | -
R_rxn03159: UDP 2 3 bis3 hydroxytetradecanoylglucosamine 2 3 bis 3 hydroxytetradecanoyl alpha D glucosaminyl 1 phosphate 2 3 bis3 hydroxytetradecanoyl glucosaminyltransferase | UDP-2,3-bis(3-hydroxytetradecanoyl)glucosamine + 2,3-Bis(3-hydroxytetradecanoyl)-beta-D-glucosaminyl 1-phosphate <=> UDP + Lipid A Disaccharide | cytosol | 2.4.1.182 | Paraburkholderia_fungorum_MAG_07__testmultiplegenomes.RAST.CDS.2159 | -
R_rxn03181: ATP 2 3 2 3 tetrakis3 hydroxytetradecanoyl D glucosaminyl beta D 1 6 glucosaminyl alpha phosphate 4 O phosphotransferase | ATP + Lipid A Disaccharide => H+ + ADP + 2,3,2'3'-Tetrakis(beta-hydroxymyristoyl)-D-glucosaminyl-1,6-beta-D-glucosamine 1,4'-bisphosphate | cytosol | 2.7.1.130 | Paraburkholderia_fungorum_MAG_07__testmultiplegenomes.RAST.CDS.6993 | -
R_rxn16612: ATP D glycero alpha D manno heptose 7 phosphate 1 phosphotransferase | ATP + (5R)-5-[(1R)-1-hydroxy-2-(phosphonatooxy)ethyl]-alpha-D-lyxopyranose => H+ + ADP + (5R)-5-[(1R)-1-hydroxy-2-(phosphonatooxy)ethyl]-1-O-phosphonato-alpha-D-lyxopyranose | cytosol | 2.7.1.168 | Paraburkholderia_fungorum_MAG_07__testmultiplegenomes.RAST.CDS.7539 | -